Regulon: Jcr4S01276.110 targets (part 2 of 2)
Species: Jatropha curcas
Database: PlantRegMap
Method: promoter scan with the factor's binding motif, no further support

Genes with the motif in their promoter, continued:
Jcr4S02527.10, Jcr4U29459.10, Jcr4S20370.10, Jcr4S26925.10, Jcr4S00992.20, Jcr4S09723.30, Jcr4S13545.20, Jcr4S04757.10, Jcr4S00779.10, Jcr4S01654.10, Jcr4S00344.20, Jcr4S00440.30, Jcr4S20337.10, Jcr4S00665.110, Jcr4S28260.20, Jcr4S03388.70, Jcr4S01996.20, Jcr4S03954.10, Jcr4S04696.30, Jcr4U30038.10, Jcr4S05837.30, Jcr4S04209.20, Jcr4S00328.130, Jcr4S17776.10, Jcr4S18651.10,
Jcr4S00778.60, Jcr4S06639.20, Jcr4S19731.20, Jcr4S00095.60, Jcr4S12596.10, Jcr4S26995.10, Jcr4S01276.110, Jcr4S15426.10, Jcr4S20635.20, Jcr4S02269.10, Jcr4S01663.10, Jcr4S00449.20, Jcr4S01394.40, Jcr4S05379.30, Jcr4S08315.30, Jcr4S02119.10, Jcr4S16178.30, Jcr4S04750.50, Jcr4S24812.10, Jcr4S00387.80, Jcr4S03597.10, Jcr4U34320.10, Jcr4S00003.230, Jcr4S05004.20, Jcr4S07751.10,
Jcr4S20553.10, Jcr4S00240.100, Jcr4S02765.20, Jcr4S03632.20, Jcr4S17857.10, Jcr4S08410.10, Jcr4S12974.20, Jcr4S01070.20, Jcr4S03562.10, Jcr4S28665.30, Jcr4S16270.10, Jcr4S00414.60, Jcr4U30584.10, Jcr4S01118.60, Jcr4S09826.10, Jcr4U30270.10, Jcr4S00512.40, Jcr4S00344.40, Jcr4S25987.20, Jcr4S22602.10, Jcr4S12636.30, Jcr4U33497.10, Jcr4S13215.20, Jcr4S00982.150, Jcr4S00356.100,
Jcr4S03006.10, Jcr4S07877.10, Jcr4S00003.120, Jcr4S11955.10, Jcr4S00712.130, Jcr4S20338.20, Jcr4S01152.20, Jcr4S05746.10, Jcr4S13027.10, Jcr4S15651.20, Jcr4S07500.10, Jcr4S18854.10, Jcr4S09474.20, Jcr4U30491.10, Jcr4S00988.100, Jcr4S07397.10, Jcr4S00874.80, Jcr4S03478.50, Jcr4S02785.30, Jcr4S17880.10, Jcr4S04913.40, Jcr4S02246.50, Jcr4S26439.10, Jcr4S01568.40, Jcr4S00051.50,
Jcr4S07263.30, Jcr4S01139.50, Jcr4U30654.20, Jcr4S00007.330, Jcr4S28294.20, Jcr4S08703.10, Jcr4S00206.40, Jcr4S04457.20, Jcr4S15688.10, Jcr4S00628.110, Jcr4S09689.20, Jcr4S00739.30, Jcr4S03432.20, Jcr4S11280.10, Jcr4S20525.10, Jcr4S18537.10, Jcr4S00077.80, Jcr4S06703.20, Jcr4S02405.50, Jcr4S16202.10, Jcr4S03175.20, Jcr4S07837.10, Jcr4S16047.20, Jcr4S00435.80, Jcr4S03063.20,
Jcr4S06434.20, Jcr4S01180.10, Jcr4S17524.10, Jcr4S09952.20, Jcr4S03892.50, Jcr4S25986.10, Jcr4S01018.20, Jcr4S03824.50, Jcr4S04462.70, Jcr4S09391.10, Jcr4S00552.150, Jcr4S07803.10, Jcr4S10865.10, Jcr4S15949.30, Jcr4S02869.50, Jcr4S03203.30, Jcr4S02869.80, Jcr4S16605.10, Jcr4S01627.60, Jcr4S11507.30, Jcr4S06524.20, Jcr4S05612.30, Jcr4S09363.20, Jcr4S10555.10, Jcr4S26002.10,
Jcr4U29020.10, Jcr4S02667.20, Jcr4S28526.30, Jcr4S08422.20, Jcr4S03823.50, Jcr4S25840.20, Jcr4S25207.10, Jcr4S03640.10, Jcr4S01554.80, Jcr4S02070.20, Jcr4S16560.50, Jcr4U34382.10, Jcr4S03284.30, Jcr4S06860.20, Jcr4S06291.20, Jcr4S01003.80, Jcr4S07223.40, Jcr4S05221.30, Jcr4S12876.10, Jcr4S01215.30, Jcr4U31701.10, Jcr4S03543.10, Jcr4S24935.10, Jcr4S01139.40, Jcr4S26863.30,
Jcr4S01752.90, Jcr4S01614.20, Jcr4S00297.70, Jcr4U29080.10, Jcr4S16055.10, Jcr4U29349.10, Jcr4S08039.20, Jcr4S04000.30, Jcr4S13922.10, Jcr4S16547.10, Jcr4S04977.40, Jcr4S01483.20, Jcr4S02824.20, Jcr4S08357.60, Jcr4U30993.20, Jcr4S00845.130, Jcr4S00655.90, Jcr4S01233.60, Jcr4S01664.10, Jcr4S00168.200, Jcr4S02253.50, Jcr4S14076.10, Jcr4S00259.100, Jcr4S26238.10, Jcr4S09616.10,
Jcr4S11334.10, Jcr4S18076.10, Jcr4S04398.50, Jcr4S11822.10, Jcr4S03021.30, Jcr4S20794.20, Jcr4S22227.10, Jcr4S02456.70, Jcr4S07915.10, Jcr4S00198.130, Jcr4S23737.10, Jcr4S17812.10, Jcr4U29583.10, Jcr4S01359.10, Jcr4S21535.10, Jcr4S08552.30, Jcr4S23583.10, Jcr4S16945.10, Jcr4S06165.20, Jcr4U32042.10, Jcr4S05744.30, Jcr4S00668.20, Jcr4S01833.30, Jcr4S00487.30, Jcr4S06817.10,
Jcr4S04765.20, Jcr4U28760.10, Jcr4S03193.40, Jcr4S21168.30, Jcr4S00492.40, Jcr4S20484.10, Jcr4S05575.10, Jcr4S00021.140, Jcr4S01773.30, Jcr4S02732.10, Jcr4S00885.20, Jcr4S00642.70, Jcr4S17057.20, Jcr4S08097.20, Jcr4S01217.70, Jcr4S00715.20, Jcr4S00233.30, Jcr4S16969.20, Jcr4S28452.20, Jcr4S08027.30, Jcr4U28892.20, Jcr4S00036.180, Jcr4S16934.20, Jcr4S00534.40, Jcr4S08543.10,
Jcr4S08165.20, Jcr4S15744.10, Jcr4U29528.10, Jcr4U28884.10, Jcr4S25708.10, Jcr4S02002.20, Jcr4S04660.10, Jcr4S10488.10, Jcr4U31937.10, Jcr4S07677.10, Jcr4S10529.40, Jcr4S10926.20, Jcr4U29599.10, Jcr4S16780.20, Jcr4S22460.10, Jcr4S00575.30, Jcr4S01159.50, Jcr4S15458.10, Jcr4S00290.80, Jcr4S28603.10, Jcr4S00215.50, Jcr4S01236.40, Jcr4S00945.100, Jcr4S05826.10, Jcr4S11252.10,
Jcr4S00770.60, Jcr4U29062.10, Jcr4S00269.30, Jcr4S00058.30, Jcr4S26865.20, Jcr4U34587.10, Jcr4S01456.10, Jcr4U29443.30, Jcr4S04647.30, Jcr4U30127.10, Jcr4S23764.10, Jcr4S11265.40, Jcr4S14966.10, Jcr4S00619.60, Jcr4S00037.50, Jcr4S02094.30, Jcr4S00899.30, Jcr4S02350.30, Jcr4S06975.50, Jcr4S13643.30, Jcr4U31288.10, Jcr4S25694.20, Jcr4S09352.60, Jcr4S01153.40, Jcr4S09527.20,
Jcr4S07652.30, Jcr4S12057.20, Jcr4S20549.10, Jcr4S10773.10, Jcr4S08554.30, Jcr4S28652.30, Jcr4U34936.10, Jcr4S00053.20, Jcr4S04473.20, Jcr4S21535.40, Jcr4S02532.30, Jcr4S26396.10, Jcr4S12978.10, Jcr4U29152.10, Jcr4U33693.10, Jcr4U31082.40, Jcr4S00218.70, Jcr4S05976.80, Jcr4S20629.10, Jcr4S17138.30, Jcr4S01962.50, Jcr4S08110.30, Jcr4S00945.70, Jcr4S00545.110, Jcr4S19208.20,
Jcr4S05602.20, Jcr4S08728.10, Jcr4S02000.30, Jcr4U36834.10, Jcr4S09739.10, Jcr4S20042.10, Jcr4S02357.80, Jcr4S03406.40, Jcr4S01880.30, Jcr4S01217.40, Jcr4S13425.10, Jcr4S00009.90, Jcr4S04925.40, Jcr4S01492.20, Jcr4U29249.10, Jcr4S08306.10, Jcr4S06155.20, Jcr4S07174.30, Jcr4S01502.10, Jcr4S02777.20, Jcr4S26767.10, Jcr4S09303.10, Jcr4S06025.30, Jcr4S02984.10, Jcr4S05094.10,
Jcr4S08496.20, Jcr4S13706.20, Jcr4S00904.50, Jcr4S03998.20, Jcr4S01869.30, Jcr4S04722.20, Jcr4S01114.20, Jcr4S01232.20, Jcr4S00101.80, Jcr4S01231.30, Jcr4S20400.20, Jcr4S05006.10, Jcr4U38708.10, Jcr4S08087.20, Jcr4S07787.10, Jcr4S01732.10, Jcr4S06164.20, Jcr4S07907.10, Jcr4S03201.20, Jcr4S05485.10, Jcr4S02541.50, Jcr4S06632.40, Jcr4S00628.100, Jcr4S02143.20, Jcr4S08052.30,
Jcr4S02187.20, Jcr4S20661.10, Jcr4S01424.10, Jcr4S06315.40, Jcr4S15212.20, Jcr4S04933.30, Jcr4S00456.10, Jcr4S07191.40, Jcr4S01250.30, Jcr4S18020.10, Jcr4S20810.10, Jcr4S02592.50, Jcr4S23234.10, Jcr4S13079.10, Jcr4S06827.20, Jcr4S13584.10, Jcr4S00578.30, Jcr4S04427.40, Jcr4S12339.20, Jcr4S00844.30, Jcr4S07681.10, Jcr4S01546.40, Jcr4S00346.100, Jcr4S01495.10, Jcr4S03841.30,
Jcr4S01297.30, Jcr4S00573.40, Jcr4S00256.20, Jcr4S16249.10, Jcr4S13065.20, Jcr4S01620.30, Jcr4S28256.10, Jcr4S00008.300, Jcr4S13362.10, Jcr4S00951.50, Jcr4S00256.60, Jcr4S09929.10, Jcr4S28424.10, Jcr4S00775.30, Jcr4U30996.10, Jcr4S02247.20, Jcr4S09806.40, Jcr4S02709.10, Jcr4S00154.10, Jcr4S22777.10, Jcr4S28299.10, Jcr4S11031.10, Jcr4S21254.20, Jcr4S02849.20, Jcr4U31184.20,
Jcr4U33332.10, Jcr4U34728.10, Jcr4S02867.10, Jcr4S01213.10, Jcr4S03074.10, Jcr4S14239.30, Jcr4U31024.10, Jcr4S00535.10, Jcr4S01580.20, Jcr4S16333.10, Jcr4S16453.10, Jcr4S05805.20, Jcr4S06147.10, Jcr4S19040.10, Jcr4S09414.20, Jcr4S00139.160, Jcr4S07603.40, Jcr4S02843.140, Jcr4S01602.20, Jcr4S24993.30, Jcr4S03914.20, Jcr4S07124.20, Jcr4S14805.10, Jcr4S02168.10, Jcr4S00005.110,
Jcr4S09551.10, Jcr4U34309.10, Jcr4S00043.120, Jcr4S14422.30, Jcr4S06404.10, Jcr4S28458.10, Jcr4U32550.10, Jcr4S20097.10, Jcr4S10164.10, Jcr4S00153.70, Jcr4U38630.10, Jcr4S25961.10, Jcr4S02129.30, Jcr4S07981.40, Jcr4S10442.10, Jcr4S20522.20, Jcr4S06041.10, Jcr4S00396.40, Jcr4S00198.60, Jcr4S01029.30, Jcr4S04160.10, Jcr4S00211.100, Jcr4U30891.10, Jcr4S06797.10, Jcr4S13793.30,
Jcr4S24833.10, Jcr4S03180.10, Jcr4S06868.30, Jcr4S13982.10, Jcr4S05372.20, Jcr4S11449.10, Jcr4S02275.40, Jcr4S08523.10, Jcr4S03957.30, Jcr4S04243.40, Jcr4S06432.10, Jcr4S16026.20, Jcr4S14855.10, Jcr4U32128.20, Jcr4S01095.30, Jcr4S16794.20, Jcr4S00328.160, Jcr4S01667.20, Jcr4S00542.70, Jcr4U34999.10, Jcr4S02069.20, Jcr4U29532.10, Jcr4S00648.40, Jcr4S00418.50, Jcr4S16545.10,
Jcr4S06439.20, Jcr4S19792.20, Jcr4S00576.30, Jcr4S20783.20, Jcr4S04099.20, Jcr4S27319.10, Jcr4S01290.20, Jcr4S22461.10, Jcr4S02098.10, Jcr4U33520.10, Jcr4S04746.30, Jcr4S27551.20, Jcr4S05969.20, Jcr4S06028.10, Jcr4U29391.20, Jcr4S00545.80, Jcr4S21616.10, Jcr4S07218.10, Jcr4S04089.10, Jcr4S00969.30, Jcr4S00709.20, Jcr4S08087.10, Jcr4S12644.10, Jcr4S00680.10, Jcr4U30615.10,
Jcr4S00328.30, Jcr4S03458.30, Jcr4S10768.10, Jcr4S00266.30, Jcr4S07225.30, Jcr4S14856.20, Jcr4S00605.40, Jcr4S16980.20, Jcr4S28385.10, Jcr4S28183.10, Jcr4S03437.20, Jcr4S16560.30, Jcr4S01538.10, Jcr4S10509.10, Jcr4S25527.10, Jcr4U33767.10, Jcr4S00033.100, Jcr4S26918.10, Jcr4U34885.10, Jcr4S24760.10, Jcr4S19790.10, Jcr4U30921.20, Jcr4S08031.30, Jcr4S01675.20, Jcr4S07212.30,
Jcr4S00114.100, Jcr4S12306.10, Jcr4S04385.10, Jcr4S00030.40, Jcr4S24174.10, Jcr4S00385.170, Jcr4S09181.10, Jcr4S02719.30, Jcr4S00788.80, Jcr4S02649.20, Jcr4S07308.30, Jcr4S27428.10, Jcr4U29651.10, Jcr4S01117.20, Jcr4S07278.50, Jcr4S04651.20, Jcr4S16243.20, Jcr4S06209.10, Jcr4S14674.20, Jcr4S28527.10, Jcr4S03521.10, Jcr4S00067.140, Jcr4S12558.10, Jcr4S08406.10, Jcr4S01526.80,
Jcr4S00011.110, Jcr4S00126.40, Jcr4S07134.10, Jcr4S02509.10, Jcr4S08093.10, Jcr4S01398.40, Jcr4S05548.10, Jcr4S02377.20, Jcr4S00149.100, Jcr4S00418.70, Jcr4S00090.40, Jcr4S05309.10, Jcr4S06221.20, Jcr4S08203.40, Jcr4S06273.30, Jcr4S01221.60, Jcr4S00677.20, Jcr4S21687.10, Jcr4S00524.100, Jcr4U31212.10, Jcr4S04397.10, Jcr4S05481.40, Jcr4S13767.50, Jcr4S00025.140, Jcr4S21263.10,
Jcr4S00386.70, Jcr4S16951.20, Jcr4S06321.30, Jcr4U31526.10, Jcr4S02769.50, Jcr4S01518.30, Jcr4S11610.20, Jcr4S27146.30, Jcr4S15807.40, Jcr4S01141.30, Jcr4S00141.50, Jcr4S23770.10, Jcr4S06242.10, Jcr4S12747.10, Jcr4S01796.20, Jcr4S00867.50, Jcr4S28398.10, Jcr4S15556.10, Jcr4U29038.10, Jcr4S06898.60, Jcr4S03351.30, Jcr4U29191.10, Jcr4S01616.50, Jcr4S02335.10, Jcr4S06218.10,
Jcr4U29921.30, Jcr4S00312.50, Jcr4S08191.10, Jcr4U32159.10, Jcr4S00194.10, Jcr4S08218.20, Jcr4S01697.50, Jcr4S15496.20, Jcr4S00803.20, Jcr4S00135.110, Jcr4S11461.10, Jcr4S08930.10, Jcr4S15863.10, Jcr4U35355.10, Jcr4S05376.30, Jcr4S00481.80, Jcr4S00785.110, Jcr4S21168.40, Jcr4S01774.60, Jcr4S21263.20, Jcr4S00585.60, Jcr4S00665.140, Jcr4S20134.30, Jcr4S14768.10, Jcr4S20265.10,
Jcr4U34317.10, Jcr4S04975.50, Jcr4S00077.140, Jcr4S00233.70, Jcr4S00725.30, Jcr4S09630.30, Jcr4S00030.130, Jcr4S16812.20, Jcr4S07358.40, Jcr4S16838.10, Jcr4S17027.10, Jcr4U31011.30, Jcr4S00865.30, Jcr4S00002.350, Jcr4S02748.30, Jcr4S10441.10, Jcr4S09103.20, Jcr4U31240.20, Jcr4S21404.10, Jcr4S01234.10, Jcr4S02230.10, Jcr4S02695.30, Jcr4S01585.20, Jcr4S28157.10, Jcr4S00529.40,
Jcr4U35770.10, Jcr4S05761.40, Jcr4S21053.30, Jcr4S02288.50, Jcr4S00594.60, Jcr4S20926.20, Jcr4S20475.10, Jcr4S09721.20, Jcr4S00845.80, Jcr4S04785.20, Jcr4S01927.30, Jcr4S03613.20, Jcr4S01485.10, Jcr4S09408.20, Jcr4S02542.20, Jcr4U29713.10, Jcr4U35091.10, Jcr4S01557.20, Jcr4S26888.20, Jcr4S00609.100, Jcr4S20200.20, Jcr4S20654.30, Jcr4S02921.20, Jcr4S00385.130, Jcr4S25880.10,
Jcr4S00661.100, Jcr4S07578.10, Jcr4S02201.20, Jcr4S04787.10, Jcr4S01671.10, Jcr4S02294.50, Jcr4S13883.20, Jcr4S00513.70, Jcr4S28232.10, Jcr4S09686.40, Jcr4S28561.10, Jcr4S07210.10, Jcr4S19412.10, Jcr4S11405.20, Jcr4S03126.10, Jcr4S27420.10, Jcr4S13467.10, Jcr4S00882.50, Jcr4S01908.10, Jcr4S01800.10, Jcr4S03403.40, Jcr4S28359.20, Jcr4S00862.20, Jcr4U32356.10, Jcr4S11112.10,
Jcr4S00080.110, Jcr4S21278.50, Jcr4S08015.10, Jcr4S26855.10, Jcr4S03823.90, Jcr4S08273.10, Jcr4S28176.20, Jcr4S03960.40, Jcr4U29076.10, Jcr4S25948.10, Jcr4S00889.30, Jcr4S16809.20, Jcr4S00166.30, Jcr4S03659.20, Jcr4U34089.10, Jcr4S03308.20, Jcr4S17222.20, Jcr4S10002.10, Jcr4S02836.50, Jcr4S03878.20, Jcr4S16863.30, Jcr4S01414.80, Jcr4S11184.30, Jcr4S03691.10, Jcr4U38395.10,
Jcr4S00304.70, Jcr4S03700.10, Jcr4S02256.80, Jcr4S01273.20, Jcr4S05622.30, Jcr4S11204.10, Jcr4S09396.10, Jcr4S00941.10, Jcr4S10695.10, Jcr4S11748.10, Jcr4S13695.30, Jcr4S14235.10, Jcr4S01056.20, Jcr4S11478.10, Jcr4S00575.80, Jcr4S00653.10, Jcr4S00156.110, Jcr4S11401.20, Jcr4S03847.10, Jcr4U32638.10, Jcr4U31046.10, Jcr4S00604.40, Jcr4S01303.20, Jcr4S02084.60, Jcr4S06926.10,
Jcr4S04739.30, Jcr4S12842.10, Jcr4S03448.30, Jcr4S03114.10, Jcr4S00032.20, Jcr4S09399.20, Jcr4S07515.10, Jcr4S02502.40, Jcr4S25758.10, Jcr4S00232.30, Jcr4S01808.10, Jcr4S00072.110, Jcr4S03744.20, Jcr4S05721.10, Jcr4S02545.70, Jcr4S02279.10, Jcr4S08819.10, Jcr4U36679.10, Jcr4S01572.10, Jcr4S07263.20, Jcr4S11831.10, Jcr4S00730.100, Jcr4S20098.30, Jcr4S08043.10, Jcr4S03690.20,
Jcr4S13195.70, Jcr4S01313.20, Jcr4S01175.50, Jcr4S21382.20, Jcr4S04804.50, Jcr4S16653.20, Jcr4S00021.120, Jcr4S16403.20, Jcr4S03735.10, Jcr4S05822.20, Jcr4S00206.20, Jcr4S00464.40, Jcr4S03232.30, Jcr4S00149.40, Jcr4S00776.110, Jcr4S00074.30, Jcr4S13850.10, Jcr4S00552.60, Jcr4S01203.20, Jcr4S26403.30, Jcr4S10641.10, Jcr4S00543.40, Jcr4S00064.50, Jcr4U32184.20, Jcr4S08270.10,
Jcr4S06334.10, Jcr4S27482.10, Jcr4S28536.30, Jcr4S01977.10, Jcr4S10919.10, Jcr4S19238.10, Jcr4S26831.10, Jcr4S09385.50, Jcr4S27788.10, Jcr4S00008.440, Jcr4S04971.20, Jcr4S05803.10, Jcr4S04135.40, Jcr4U34373.10, Jcr4S03068.10, Jcr4U33421.10, Jcr4S00231.70, Jcr4S16086.20, Jcr4S01586.40, Jcr4S09191.10, Jcr4S04081.30, Jcr4S24198.10, Jcr4S01536.20, Jcr4S00158.80, Jcr4S20521.30,
Jcr4U34375.10, Jcr4S04230.60, Jcr4S20404.10, Jcr4S08203.20, Jcr4S08193.10, Jcr4S09589.20, Jcr4S11516.30, Jcr4S26582.20, Jcr4S11886.30, Jcr4S13532.20, Jcr4S04509.10, Jcr4S00957.50, Jcr4S01133.20, Jcr4S00907.20, Jcr4S02464.60, Jcr4S26568.30, Jcr4S06626.10, Jcr4S01944.90, Jcr4S20015.20, Jcr4S09162.40, Jcr4S28102.10, Jcr4S01556.80, Jcr4S26546.10, Jcr4S05186.10, Jcr4S04128.20,
Jcr4S18581.10, Jcr4S20775.10, Jcr4S16743.10, Jcr4U34854.10, Jcr4S07636.20, Jcr4S01731.20, Jcr4S03899.20, Jcr4S26214.20, Jcr4S07760.30, Jcr4S02654.10, Jcr4S26061.10, Jcr4S09601.10, Jcr4S14203.10, Jcr4S03221.10, Jcr4S00039.50, Jcr4S27412.20, Jcr4S09460.10, Jcr4S20135.30, Jcr4S21225.10, Jcr4S00720.20, Jcr4S16011.10, Jcr4S00122.190, Jcr4S04088.20, Jcr4S00381.60, Jcr4S00100.150,
Jcr4S12776.10, Jcr4S02861.40, Jcr4S02263.20, Jcr4S07023.40, Jcr4S03297.20, Jcr4S04437.20, Jcr4S05156.10, Jcr4S25797.20, Jcr4S08331.20, Jcr4S16481.50, Jcr4U29030.10, Jcr4U34791.10, Jcr4S00199.110, Jcr4S01408.30, Jcr4S01141.40, Jcr4S11186.10, Jcr4S21137.10, Jcr4U29887.30, Jcr4S11461.30, Jcr4S02816.10, Jcr4S07154.30, Jcr4S03772.30, Jcr4S00505.10, Jcr4S00447.20, Jcr4S16431.30,
Jcr4S07191.20, Jcr4S08923.10, Jcr4S01987.10, Jcr4S05336.40, Jcr4S02591.30, Jcr4U33553.10, Jcr4S27090.20, Jcr4S00717.40, Jcr4S01618.10, Jcr4S02719.20, Jcr4S20667.10, Jcr4S04797.40, Jcr4S05718.30, Jcr4S05643.30, Jcr4S12130.10, Jcr4U29086.10, Jcr4S00005.170, Jcr4U29880.20, Jcr4U29046.10, Jcr4S07420.10, Jcr4S13487.10, Jcr4S03484.10, Jcr4S03475.20, Jcr4S12539.20, Jcr4S00306.110,
Jcr4S03857.10, Jcr4S00472.90, Jcr4S02077.30, Jcr4S10803.10, Jcr4S07623.10, Jcr4U33352.10, Jcr4S19321.20, Jcr4S11847.30, Jcr4U28960.30, Jcr4S00504.170, Jcr4S03870.30, Jcr4S15415.10, Jcr4U30174.10, Jcr4S21876.10, Jcr4U36111.10, Jcr4U35030.10, Jcr4S03223.30, Jcr4S19982.40, Jcr4S09267.10, Jcr4S26802.20, Jcr4S10362.10, Jcr4S01810.30, Jcr4S02655.50, Jcr4U32151.10, Jcr4S12180.10,
Jcr4S07073.10, Jcr4S00675.40, Jcr4S02437.10, Jcr4S04220.10, Jcr4S25694.30, Jcr4S02166.20, Jcr4S10929.10, Jcr4S21358.20, Jcr4S08546.20, Jcr4S05415.10, Jcr4S00626.10, Jcr4S01797.20, Jcr4S27610.10, Jcr4S09301.10, Jcr4S00184.150, Jcr4S00579.20, Jcr4S03783.30, Jcr4S03003.20, Jcr4U30642.10, Jcr4S00976.40, Jcr4S13248.10, Jcr4S24608.10, Jcr4S21905.10, Jcr4S00228.30, Jcr4S01766.50,
Jcr4S20271.10, Jcr4S00948.50, Jcr4S03640.40, Jcr4S05926.20, Jcr4S10040.20, Jcr4U28989.30, Jcr4S02131.40, Jcr4S05417.30, Jcr4S04537.10, Jcr4S00211.90, Jcr4U31633.10, Jcr4S00591.90, Jcr4S11046.30, Jcr4S08625.10, Jcr4S10963.60, Jcr4S08037.20, Jcr4S00071.180, Jcr4S20737.20, Jcr4S14167.10, Jcr4S01813.50, Jcr4S15622.20, Jcr4S11565.10, Jcr4U34809.10, Jcr4S13657.10, Jcr4S01655.10,
Jcr4S20930.10, Jcr4S01666.50, Jcr4S04095.20, Jcr4S11085.10, Jcr4S02204.20, Jcr4S09874.20, Jcr4S11255.10, Jcr4U28958.10, Jcr4S00418.80, Jcr4S01338.30, Jcr4S17682.10, Jcr4S07122.20, Jcr4S03806.10, Jcr4S00424.90, Jcr4S11190.30, Jcr4S07148.20, Jcr4S01153.10, Jcr4S26244.10, Jcr4S00573.50, Jcr4S00138.20, Jcr4S02256.70, Jcr4S03547.20, Jcr4S21392.10, Jcr4S01051.60, Jcr4S01353.30,
Jcr4S05036.40, Jcr4S00004.30, Jcr4S23586.10, Jcr4S07220.20, Jcr4S04315.10, Jcr4S08875.10, Jcr4S25753.10, Jcr4S05714.20, Jcr4S27012.10, Jcr4S02244.10, Jcr4S11620.10, Jcr4S02319.30, Jcr4S13395.10, Jcr4S02940.20, Jcr4S00031.140, Jcr4S12309.20, Jcr4S13005.10, Jcr4S25240.10, Jcr4S16348.10, Jcr4S16470.20, Jcr4U34724.10, Jcr4S18951.10, Jcr4U31488.20, Jcr4S23924.10, Jcr4S02320.40,
Jcr4S24150.10, Jcr4S00513.20, Jcr4S07665.10, Jcr4S27328.10, Jcr4S06023.10, Jcr4S26892.10, Jcr4S05762.30, Jcr4S09855.10, Jcr4U28932.20, Jcr4S06010.40, Jcr4S00364.70, Jcr4S15102.10, Jcr4S08546.10, Jcr4S13695.20, Jcr4S05477.10, Jcr4S05714.10, Jcr4S21405.30, Jcr4S13113.20, Jcr4S01682.20, Jcr4S03682.10, Jcr4S01592.20, Jcr4S25659.20, Jcr4S00285.10, Jcr4S00466.130, Jcr4S00170.200,
Jcr4S01675.30, Jcr4S10428.20, Jcr4S00593.140, Jcr4S12539.30, Jcr4S06273.10, Jcr4S00167.130, Jcr4S03363.50, Jcr4S22375.10, Jcr4S02637.20, Jcr4S08052.40, Jcr4S10812.20, Jcr4S04827.20, Jcr4S06775.40, Jcr4S13876.10, Jcr4S07176.10, Jcr4S02087.30, Jcr4S22017.20, Jcr4S24886.20, Jcr4S04462.60, Jcr4S01317.60, Jcr4S16836.10, Jcr4S01406.50, Jcr4S13694.20, Jcr4S20657.10, Jcr4S05600.20,
Jcr4S02828.30, Jcr4S03525.10, Jcr4S09652.20, Jcr4S08040.20, Jcr4S19304.10, Jcr4S00059.170, Jcr4S11719.20, Jcr4U30162.10, Jcr4S21556.30, Jcr4U29371.10, Jcr4S00027.200, Jcr4S05952.10, Jcr4S27235.10, Jcr4S00021.330, Jcr4S20746.10, Jcr4S00227.100, Jcr4U36339.10, Jcr4S01398.80, Jcr4S00400.20, Jcr4S25776.20, Jcr4S27392.20, Jcr4S24338.20, Jcr4S00117.170, Jcr4S17036.10, Jcr4S28320.10,
Jcr4S05776.10, Jcr4S04380.50, Jcr4S00155.100, Jcr4U29165.10, Jcr4S01232.120, Jcr4S13209.20, Jcr4S09442.50, Jcr4S03163.10, Jcr4S06311.20, Jcr4S24693.10, Jcr4S04191.10, Jcr4S02992.40, Jcr4U35119.10, Jcr4U29303.10, Jcr4S02230.40, Jcr4S06554.20, Jcr4S04234.20, Jcr4S19814.20, Jcr4S01650.110, Jcr4S02641.10, Jcr4S07630.10, Jcr4S14962.10, Jcr4S05465.10, Jcr4S00936.20, Jcr4S01797.60,
Jcr4S00911.10, Jcr4S00377.70, Jcr4S15863.30, Jcr4S14233.30, Jcr4S11445.10, Jcr4S27636.20, Jcr4S01941.40, Jcr4S00327.110, Jcr4S03325.50, Jcr4S24891.10, Jcr4S27268.10, Jcr4S13737.10, Jcr4S13722.10, Jcr4U29196.20, Jcr4S19466.10, Jcr4U34295.10, Jcr4S06491.20, Jcr4S01945.20, Jcr4S07530.20, Jcr4S09098.20, Jcr4S02650.60, Jcr4S21924.10, Jcr4S12927.10, Jcr4S25235.10, Jcr4S09348.10,
Jcr4S20187.10, Jcr4S00379.130, Jcr4S00050.40, Jcr4S02480.20, Jcr4S17038.10, Jcr4S15040.10, Jcr4S00215.40, Jcr4S25492.10, Jcr4S24529.10, Jcr4S07174.10, Jcr4S00591.130, Jcr4S01676.40, Jcr4S08408.10, Jcr4S00408.10, Jcr4S01654.40, Jcr4S01894.30, Jcr4S14503.10, Jcr4S17642.10, Jcr4S01850.20, Jcr4S10916.10, Jcr4S03829.20, Jcr4S10290.20, Jcr4S13991.10, Jcr4S09717.20, Jcr4S02650.30,
Jcr4S04563.20, Jcr4S27364.10, Jcr4S15788.10, Jcr4S00024.20, Jcr4S06987.20, Jcr4S00811.120, Jcr4S14191.10, Jcr4S06348.50, Jcr4S00070.80, Jcr4S26812.20, Jcr4S26082.20, Jcr4S13194.40, Jcr4S16746.10, Jcr4S03105.10, Jcr4S13323.50, Jcr4S03846.30, Jcr4U28813.10, Jcr4S00398.40, Jcr4S02043.10, Jcr4S04792.20, Jcr4S18134.10, Jcr4S01590.80, Jcr4S07701.30, Jcr4S07010.10, Jcr4S05206.20,
Jcr4S01944.80, Jcr4S02131.10, Jcr4S00820.80, Jcr4S03394.10, Jcr4S00008.270, Jcr4S06534.10, Jcr4S18407.10, Jcr4S05270.20, Jcr4S01921.30, Jcr4S09414.10, Jcr4S09110.10, Jcr4U31733.10, Jcr4S02561.20, Jcr4S05708.10, Jcr4S04037.10, Jcr4S02275.20, Jcr4S17798.10, Jcr4S01218.40, Jcr4S01796.50, Jcr4S01288.50, Jcr4U28903.10, Jcr4S26697.10, Jcr4S01936.70, Jcr4S00003.430, Jcr4S08265.20,
Jcr4S09590.20, Jcr4S03396.40, Jcr4S02339.60, Jcr4S00852.30, Jcr4S00481.70, Jcr4S01394.20, Jcr4S13806.40, Jcr4S11965.10, Jcr4S05595.30, Jcr4S00102.110, Jcr4S00175.40, Jcr4S00578.90, Jcr4S05071.10, Jcr4S16414.10, Jcr4S12554.20, Jcr4S03486.30, Jcr4S03859.20, Jcr4S01615.40, Jcr4S07989.20, Jcr4S26565.30, Jcr4S00655.50, Jcr4S10971.20, Jcr4S12843.20, Jcr4S00387.180, Jcr4U28797.10,
Jcr4S06044.30, Jcr4S03879.10, Jcr4S11114.10, Jcr4S03810.50, Jcr4S09847.10, Jcr4S05680.20, Jcr4S00805.10, Jcr4S03847.80, Jcr4S00083.10, Jcr4S00343.110, Jcr4S09686.10, Jcr4S15684.10, Jcr4S00139.60, Jcr4S14272.10, Jcr4S05482.10, Jcr4S01147.30, Jcr4S00064.140, Jcr4S11265.30, Jcr4S14610.10, Jcr4S02546.20, Jcr4S11671.10, Jcr4S14174.20, Jcr4S02985.50, Jcr4S00105.210, Jcr4S11149.20,
Jcr4S00424.80, Jcr4S01958.20, Jcr4S01480.30, Jcr4S02300.20, Jcr4U30335.10, Jcr4S20142.20, Jcr4S03406.60, Jcr4S19857.10, Jcr4S20415.20, Jcr4S15883.40, Jcr4S02083.30, Jcr4U29419.20, Jcr4S02320.60, Jcr4S00260.90, Jcr4S01567.20, Jcr4U28978.30, Jcr4S08141.10, Jcr4S09535.10, Jcr4S01349.30, Jcr4S07942.10, Jcr4S00044.10, Jcr4S01813.40, Jcr4S16486.10, Jcr4S25745.10, Jcr4S18647.10,
Jcr4S15341.10, Jcr4S16594.10, Jcr4S10255.20, Jcr4S16470.10, Jcr4S16908.20, Jcr4U29015.20, Jcr4S21177.10, Jcr4S26381.20, Jcr4S24415.10, Jcr4S06028.30, Jcr4S03986.40, Jcr4S06321.40, Jcr4S00770.80, Jcr4U34133.10, Jcr4S16615.60, Jcr4S01222.40, Jcr4S00489.100, Jcr4S02156.50, Jcr4U33213.10, Jcr4S11440.10, Jcr4S07908.10, Jcr4S28085.10, Jcr4S19376.10, Jcr4S07998.10, Jcr4S04329.20,
Jcr4S28422.40, Jcr4S00323.100, Jcr4S11042.30, Jcr4S09960.20, Jcr4S00031.10, Jcr4S00346.80, Jcr4S00098.30, Jcr4S03396.20, Jcr4S03116.10, Jcr4S01346.30, Jcr4S15232.20, Jcr4S08567.10, Jcr4U32373.10, Jcr4S03166.20, Jcr4S13174.10, Jcr4S00092.10, Jcr4S03170.10, Jcr4S05717.10, Jcr4S00221.40, Jcr4S18751.10, Jcr4S01682.50, Jcr4S00198.110, Jcr4S10981.30, Jcr4S00191.30, Jcr4S21493.20,
Jcr4S18570.10, Jcr4S06855.10, Jcr4S00578.20, Jcr4S13316.10, Jcr4S02411.50, Jcr4S00344.50, Jcr4S11014.30, Jcr4S08302.10, Jcr4S00300.30, Jcr4U30582.10, Jcr4S00256.50, Jcr4S12055.10, Jcr4S13035.20, Jcr4S00303.60, Jcr4S04274.40, Jcr4S21260.40, Jcr4U33047.20, Jcr4S01533.10, Jcr4S06161.20, Jcr4S02751.70, Jcr4S01590.110, Jcr4U30000.10, Jcr4S05522.60, Jcr4S16579.20, Jcr4U29499.10,
Jcr4U30985.20, Jcr4S01816.40, Jcr4S08015.30, Jcr4S02977.20, Jcr4S02506.10, Jcr4S20737.50, Jcr4S10216.10, Jcr4S03140.50, Jcr4S08518.10, Jcr4S08059.10, Jcr4S01406.60, Jcr4S00128.120, Jcr4S13352.20, Jcr4S09806.20, Jcr4S01077.10, Jcr4S00402.20, Jcr4S15943.30, Jcr4S07883.20, Jcr4S09637.20, Jcr4S01395.10, Jcr4S16181.10, Jcr4S06593.10, Jcr4S05493.30, Jcr4S27638.10, Jcr4S08230.20,
Jcr4S01724.30, Jcr4S00788.90, Jcr4S03594.40, Jcr4S02900.30, Jcr4S02017.50, Jcr4U29702.10, Jcr4S00429.40, Jcr4U38077.10, Jcr4S20675.10, Jcr4S11410.30, Jcr4S04458.20, Jcr4S00409.140, Jcr4U34300.10, Jcr4S00615.100, Jcr4S00981.50, Jcr4S20167.20, Jcr4S08365.20, Jcr4S03985.10, Jcr4S28299.60, Jcr4S00066.80, Jcr4U31252.20, Jcr4S16313.10, Jcr4S00686.30, Jcr4S04530.10, Jcr4S05471.20,
Jcr4S00192.50, Jcr4S25821.10, Jcr4S02167.40, Jcr4U34567.10, Jcr4S16845.20, Jcr4U38046.10, Jcr4S00743.10, Jcr4S00194.20, Jcr4S00039.40, Jcr4S13234.20, Jcr4S26005.10, Jcr4S04127.10, Jcr4S01212.20, Jcr4S00027.160, Jcr4S02485.10, Jcr4S00101.90, Jcr4S03391.20, Jcr4S00631.80, Jcr4S05522.50, Jcr4U30589.10, Jcr4S20357.30, Jcr4S00491.60, Jcr4S12236.10, Jcr4S00241.40, Jcr4S11821.10,
Jcr4S09376.30, Jcr4S00137.100, Jcr4S01784.40, Jcr4S05278.20, Jcr4S09377.20, Jcr4S18378.20, Jcr4S13987.10, Jcr4S28306.10, Jcr4S04848.30, Jcr4S16670.10, Jcr4S05612.40, Jcr4S02411.20, Jcr4S08322.20, Jcr4S00845.70, Jcr4S08955.10, Jcr4S00631.70, Jcr4S08137.20, Jcr4S01502.30, Jcr4S00161.60, Jcr4S26555.20, Jcr4S18465.10, Jcr4S28018.20, Jcr4S04973.20, Jcr4S16860.10, Jcr4S11070.30,
Jcr4S12260.10, Jcr4S06194.10, Jcr4S24365.10, Jcr4S23895.10, Jcr4S02000.20, Jcr4S07212.20, Jcr4S02009.30, Jcr4S04739.40, Jcr4S03476.30, Jcr4S01794.20, Jcr4S04311.20, Jcr4S08031.50, Jcr4S01217.30, Jcr4S09709.30, Jcr4S06254.20, Jcr4S00164.20, Jcr4S02539.10, Jcr4S00337.10, Jcr4S08271.20, Jcr4S01563.50, Jcr4S08558.10, Jcr4S15905.20, Jcr4S10762.40, Jcr4U28823.10, Jcr4S12782.10,
Jcr4U29031.20, Jcr4S19138.20, Jcr4S27431.10, Jcr4S00531.10, Jcr4S07006.20, Jcr4U29448.30, Jcr4S20572.10, Jcr4S00712.150, Jcr4U35357.10, Jcr4S01779.10, Jcr4S04629.40, Jcr4S20220.20, Jcr4S26116.20, Jcr4S09348.50, Jcr4S16692.10, Jcr4S11028.20, Jcr4S27815.10, Jcr4S26056.10, Jcr4S01116.30, Jcr4U30601.10, Jcr4S20991.20, Jcr4S12588.10, Jcr4S13352.30, Jcr4S01312.40, Jcr4S07242.60,
Jcr4U32520.10, Jcr4S09168.40, Jcr4S09313.10, Jcr4S01291.80, Jcr4S01654.20, Jcr4S15092.20, Jcr4S05508.10, Jcr4S15102.20, Jcr4S08060.10, Jcr4S03670.30, Jcr4S00838.50, Jcr4S07561.20, Jcr4S01805.40, Jcr4S07079.20, Jcr4U29213.20, Jcr4S15325.20, Jcr4S13643.40, Jcr4S15944.10, Jcr4S02294.20, Jcr4S00205.130, Jcr4S08314.30, Jcr4U29613.10, Jcr4S08284.10, Jcr4S21575.20, Jcr4U29105.20,
Jcr4S16651.20, Jcr4S17025.30, Jcr4S09158.30, Jcr4S27783.20, Jcr4S09705.40, Jcr4S02781.50, Jcr4S27117.10, Jcr4S20288.20, Jcr4S26568.20, Jcr4S00042.160, Jcr4S01156.90, Jcr4S01835.10, Jcr4U33343.10, Jcr4S08484.10, Jcr4S00072.130, Jcr4S02821.10, Jcr4S01260.30, Jcr4S02898.60, Jcr4S17014.30, Jcr4S20936.20, Jcr4S01164.60, Jcr4S02539.80, Jcr4S11515.10, Jcr4S09315.30, Jcr4S05799.20,
Jcr4S00491.20, Jcr4U30192.10, Jcr4S00491.30, Jcr4S05579.40, Jcr4S16878.20, Jcr4S02275.50, Jcr4S09490.40, Jcr4S04362.40, Jcr4S09068.40, Jcr4S08012.20, Jcr4S09054.10, Jcr4S00703.10, Jcr4S04415.30, Jcr4S00438.10, Jcr4S01106.80, Jcr4S01651.100, Jcr4S00460.40, Jcr4U29883.40, Jcr4S18244.10, Jcr4S02243.10, Jcr4S04878.50, Jcr4S15715.20, Jcr4S03466.20, Jcr4U32642.10, Jcr4S00843.100,
Jcr4S21319.10, Jcr4S20343.10, Jcr4S11461.20, Jcr4S04749.20, Jcr4S01156.20, Jcr4U35844.10, Jcr4S00655.110, Jcr4S12852.10, Jcr4S07369.20, Jcr4S09486.20, Jcr4S04257.30, Jcr4U31199.20, Jcr4S15622.10, Jcr4U31241.10, Jcr4S00653.30, Jcr4S02667.10, Jcr4S01777.50, Jcr4S17787.10, Jcr4S04469.50, Jcr4S18860.10, Jcr4S09099.10, Jcr4S08128.10, Jcr4S00412.10, Jcr4S00409.60, Jcr4S27539.20,
Jcr4S00529.100, Jcr4S20762.10, Jcr4U28980.30, Jcr4S04448.10, Jcr4S17847.10, Jcr4U34334.10, Jcr4S06804.10, Jcr4S21493.30, Jcr4S07726.60, Jcr4S10984.10, Jcr4S06595.20, Jcr4S26565.40, Jcr4S01167.30, Jcr4U30318.20, Jcr4S11089.20, Jcr4S23363.10, Jcr4S00190.60, Jcr4S01880.80, Jcr4S06794.10, Jcr4S07767.10, Jcr4S00063.200, Jcr4S09352.50, Jcr4S04316.70, Jcr4S02166.10, Jcr4S00636.30,
Jcr4S05789.30, Jcr4S00004.140, Jcr4S00829.20, Jcr4S12978.20, Jcr4U37045.10, Jcr4S00028.130, Jcr4S11366.10, Jcr4S01445.50, Jcr4S06049.20, Jcr4U30932.10, Jcr4S03959.30, Jcr4S01654.30, Jcr4S03762.50, Jcr4S02494.10, Jcr4S05316.30, Jcr4S27091.10, Jcr4S21315.10, Jcr4S00428.50, Jcr4S00004.70, Jcr4S02234.90, Jcr4S11038.30, Jcr4S00593.110, Jcr4S01180.70, Jcr4S03536.10, Jcr4S02229.20,
Jcr4S00995.30, Jcr4S01416.20, Jcr4S07331.60, Jcr4S01151.60, Jcr4S00019.70, Jcr4S13649.10, Jcr4U30759.10, Jcr4S20546.30, Jcr4U33487.10, Jcr4S00613.50, Jcr4S06081.40, Jcr4S07603.30, Jcr4S02178.10, Jcr4U37489.10, Jcr4U31088.30, Jcr4S01794.30, Jcr4S26407.30, Jcr4S16247.30, Jcr4S28268.10, Jcr4S21000.20, Jcr4S05688.40, Jcr4S00866.70, Jcr4U29214.10, Jcr4S02656.10, Jcr4S21485.20,
Jcr4S04163.20, Jcr4S08799.20, Jcr4S07928.10, Jcr4S01633.10, Jcr4S00170.40, Jcr4S08193.30, Jcr4S13850.30, Jcr4S00066.20, Jcr4S00715.60, Jcr4S00288.70, Jcr4S09390.20, Jcr4S14196.10, Jcr4S02441.10, Jcr4S12981.10, Jcr4S07425.20, Jcr4U31678.10, Jcr4S16636.20, Jcr4S27373.20, Jcr4S20685.20, Jcr4U32044.10, Jcr4S09371.30, Jcr4S16085.10, Jcr4S05094.20, Jcr4S00226.160, Jcr4S27876.30,
Jcr4S13235.10, Jcr4S11577.20, Jcr4S11951.20, Jcr4S10971.40, Jcr4S01391.20, Jcr4S00260.80, Jcr4S05552.20, Jcr4U30916.30, Jcr4S28606.10, Jcr4S00472.140, Jcr4S25428.10, Jcr4S26468.10, Jcr4S08038.30, Jcr4S00008.420, Jcr4S11531.10, Jcr4S19519.20, Jcr4S12318.10, Jcr4S11048.20, Jcr4S28474.10, Jcr4U33413.20, Jcr4S27052.10, Jcr4S00470.80, Jcr4S19843.10, Jcr4S00409.150, Jcr4S14582.10,
Jcr4S25334.10, Jcr4S12756.10, Jcr4S04262.50, Jcr4U29399.10, Jcr4S09689.30, Jcr4S13849.20, Jcr4S03628.10, Jcr4S01529.70, Jcr4S02750.20, Jcr4S01510.90, Jcr4S13615.10, Jcr4S14316.20, Jcr4S09632.20, Jcr4U30994.10, Jcr4S18039.10, Jcr4S09622.20, Jcr4S04866.10, Jcr4S01635.30, Jcr4S05989.50, Jcr4S00862.40, Jcr4S02362.80, Jcr4S02624.10, Jcr4S05779.10, Jcr4S12661.10, Jcr4S04091.30,
Jcr4S00092.70, Jcr4S01610.10, Jcr4S05739.40, Jcr4S05755.30, Jcr4S00092.80, Jcr4S13767.10, Jcr4S01847.40, Jcr4S08005.20, Jcr4S05502.10, Jcr4S09715.10, Jcr4S08056.30, Jcr4S01392.20, Jcr4S02470.20, Jcr4S26828.10, Jcr4S04941.30, Jcr4S11091.40, Jcr4U28802.10, Jcr4S03180.20, Jcr4S20253.20, Jcr4S00213.70, Jcr4S00017.10, Jcr4S00049.330, Jcr4S11097.10, Jcr4S07948.10, Jcr4S13209.10,
Jcr4S02822.20, Jcr4S01376.40, Jcr4S06042.30, Jcr4U29179.30, Jcr4S02510.30, Jcr4S00353.50, Jcr4S00680.110, Jcr4U28853.20, Jcr4U31035.10, Jcr4S27794.20, Jcr4S28466.10, Jcr4S00944.10, Jcr4S08753.10, Jcr4S00191.60, Jcr4S05415.20, Jcr4S02924.50, Jcr4S01494.40, Jcr4S27917.20, Jcr4S03882.20, Jcr4S00108.40, Jcr4S14702.10, Jcr4S04162.20, Jcr4S00065.190, Jcr4S09496.50, Jcr4S00377.60,
Jcr4S16151.20, Jcr4S13905.40
